Organism: Thiosulfativibrio zosterae AkT22, genome GCF_011398155.1 (Gammaproteobacteria); 3 of 11 orthologous groups of one pathway present.

- SsnA, Cytosine deaminase (COG0402; EC 3.5.4.1): THMIRH_RS08440 (WP_173291670.1, 451 aa)
- NrdB, Ribonucleotide reductase beta subunit (COG0208; EC 1.17.4.1): THMIRH_RS09715 (WP_173291902.1, 377 aa)
- NrdA, Ribonucleotide reductase alpha subunit (COG0209; EC 1.17.4.1): THMIRH_RS03275 (WP_173290715.1, 754 aa)
Not found in this genome: Cdd (COG0295), Upp (COG0035), PyrR (COG2065), Udk (COG0572), DeoA (COG0213), Tdk (COG1435), Udp (COG2820), URH1 (COG1957)

Pathway or system: Pyrimidine salvage.
